L-tryptophan biosynthesis in Nocardioides mangrovicus

Class: Amino-acid biosynthesis. Proteins placed by automatic annotation (unreviewed entries).

Sub-pathway: L-tryptophan from chorismate
Step 2 of 5: anthranilate phosphoribosyltransferase (EC 2.4.2.18). Genes: trpD (D9V37_11290, A0A3L8P3M2)
  N-(5-phospho-beta-D-ribosyl)anthranilate + diphosphate = 5-phospho-alpha-D-ribose 1-diphosphate + anthranilate [RHEA:11768]
Step 4 of 5: indole-3-glycerol-phosphate synthase (EC 4.1.1.48). Genes: trpC (D9V37_06280, A0A3L8P3F2)
  1-(2-carboxyphenylamino)-1-deoxy-D-ribulose 5-phosphate + H(+) = (1S,2R)-1-C-(indol-3-yl)glycerol 3-phosphate + CO2 + H2O [RHEA:23476]
Step 5 of 5: tryptophan synthase (EC 4.2.1.20). Genes: trpA (D9V37_06270, A0A3L8P292), trpB (D9V37_06275, A0A3L8P395)
  (1S,2R)-1-C-(indol-3-yl)glycerol 3-phosphate + L-serine = D-glyceraldehyde 3-phosphate + L-tryptophan + H2O [RHEA:10532]
